EMBL GEMs Halomonas smyrnensis AAD6: Fatty Acid Degradation
Organism: Halomonas smyrnensis AAD6
3 reactions and 4 genes.
The model file names no subsystems; reactions are grouped by the subsystem or pathway that their identifiers have in BiGG, VMH, KEGG or MetaCyc, so a group may be only a fragment of its pathway.

reaction | equation | compartment | EC | gene rule | PMID
Acyl-CoA dehydrogenase (butanoyl-CoA) | Crotonoyl-CoA + H+ + Nicotinamide adenine dinucleotide - reduced -> Butanoyl-CoA + Nicotinamide adenine dinucleotide | cytosol | 1.3.99.2 | WP_016856453.1 | -
Acyl-CoA dehydrogenase (hexanoyl-CoA) | H+ + Trans-Hex-2-enoyl-CoA + Nicotinamide adenine dinucleotide - reduced -> Hexanoyl-CoA (n-C6:0CoA) + Nicotinamide adenine dinucleotide | cytosol | 1.3.1.44 | WP_016854499.1 or WP_016856453.1 | -
Fatty acid  CoA ligase  tetradecanoate | ATP + Coenzyme A + Tetradecanoate (n-C14:0) -> AMP + Diphosphate + Tetradecanoyl-CoA (n-C14:0CoA) | cytosol | - | WP_016855841.1 or WP_016856455.1 | -

Genes: WP_016856453.1, WP_016854499.1, WP_016855841.1, WP_016856455.1